Tpsb2
Organism: Rattus norvegicus
Protein name: Tryptase beta-2

Receptors in cell-cell communication lists:
- F2rl1 (Proteinase-activated receptor 2): listed by ConnectomeDB2025; inferred from the human pair; PMID 9020112